Organism: Zea mays
Source: MapMan bin assignment (MapMan store resource 537)

Xyloglucan (63):
- LOC100191567 (putative DUF231 domain containing family protein)
- LOC100194120 (uncharacterized LOC100194120)
- LOC100194192 (uncharacterized LOC100194192)
- LOC100194288 (putative xyloglucan glycosyltransferase 8)
- LOC100273418 (uncharacterized LOC100273418)
- LOC100273667 (putative xyloglucan endotransglucosylase/hydrolase protein 32)
- LOC100274441 (uncharacterized LOC100274441)
- LOC100277844 (uncharacterized LOC100277844)
- LOC100281049 (fucosyltransferase 7)
- LOC100282047 (xyloglucan endotransglucosylase/hydrolase protein 32)
- LOC100283659 (xyloglucan galactosyltransferase KATAMARI 1)
- LOC100283706 (glycosyltransferase 5)
- LOC100285084 (glycosyltransferase 5)
- LOC100285111 (uncharacterized LOC100285111)
- LOC100304305 (Galactoside 2-alpha-L-fucosyltransferase)
- LOC100383102 (putative xyloglucan glycosyltransferase 12)
- LOC100383179 (galactoside 2-alpha-L-fucosyltransferase)
- LOC100383878 (Xyloglucan galactosyltransferase XLT2)
- LOC100501905 (Alpha-xylosidase 1)
- LOC103625842 (probable xyloglucan glycosyltransferase 9)
- LOC103627780 (galactoside 2-alpha-L-fucosyltransferase)
- LOC103630593 (probable xyloglucan glycosyltransferase 7)
- LOC103631709 (xyloglucan galactosyltransferase KATAMARI1 homolog)
- LOC103631710 (xyloglucan galactosyltransferase KATAMARI1 homolog)
- LOC103631711 (xyloglucan galactosyltransferase KATAMARI1 homolog)
- LOC103631904 (probable fucosyltransferase 8)
- LOC103631905 (probable fucosyltransferase 8)
- LOC103631913 (probable fucosyltransferase 8)
- LOC103632856 (galactoside 2-alpha-L-fucosyltransferase)
- LOC103634552 (probable glycosyltransferase 4)
- LOC103636615 (probable xyloglucan glycosyltransferase 1)
- LOC103637885 (probable fucosyltransferase 7)
- LOC103637886 (fucosyltransferase 2)
- LOC103637888 (galactoside 2-alpha-L-fucosyltransferase)
- LOC103638898 (alpha-L-fucosidase 2)
- LOC103639089 (Pmr5/Cas1p GDSL/SGNH-like acyl-esterase family protein)
- LOC103639221 (probable glycosyltransferase 4)
- LOC103639558 (xyloglucan galactosyltransferase KATAMARI1 homolog)
- LOC103640446 (xyloglucan galactosyltransferase KATAMARI1 homolog)
- LOC103640748 (probable glycosyltransferase 3)
- LOC103640759 (probable glycosyltransferase 3)
- LOC103641084 (probable xyloglucan glycosyltransferase 3)
- LOC103641948 (xyloglucan galactosyltransferase XLT2)
- LOC103643503 (xyloglucan galactosyltransferase KATAMARI1 homolog)
- LOC103643505 (xyloglucan galactosyltransferase KATAMARI1 homolog)
- LOC103643506 (xyloglucan galactosyltransferase KATAMARI1 homolog)
- LOC103644075 (probable xyloglucan glycosyltransferase 9)
- LOC103646204 (probable fucosyltransferase 7)
- LOC103646383 (probable fucosyltransferase 7)
- LOC103648302 (probable fucosyltransferase 8)
- LOC103649427 (uncharacterized LOC103649427)
- LOC103649726 (probable glycosyltransferase 5)
- LOC103653844 (probable xyloglucan 6-xylosyltransferase 1)
- LOC103653951 (uncharacterized LOC103653951)
- LOC103654232 (galactoside 2-alpha-L-fucosyltransferase)
- LOC103654697 (fucosyltransferase 2)
- LOC103655107 (galactoside 2-alpha-L-fucosyltransferase)
- LOC606473 (acetylcholinesterase 1)
- LOC732750 (uncharacterized LOC732750)
- Zm00001d005678
- Zm00001d014505
- Zm00001d037171
- Zm00001d044872

Xylan (82):
LOC100278892, Zm00001d047964, LOC100194354, LOC100191151, LOC100286027, Zm00001d039231, LOC100381534, Zm00001d005652, LOC100284371, LOC100282889, LOC100276738, LOC103654684, Zm00001d050826, LOC100193311, LOC107275237, LOC100193247, LOC606406, Zm00001d026043, LOC100191914, LOC606448, LOC103630788, LOC100275422, LOC100281517, LOC100501717, LOC606445,
LOC103634496, LOC100281273, Zm00001d038905, Zm00001d016805, LOC100272706, LOC100272808, LOC100281411, LOC100282802, LOC100280988, LOC100191913, LOC100282942, LOC109941464, LOC100384778, LOC103654136, LOC103633507, LOC103640532, Zm00001d048031, LOC100285679, LOC100272909, LOC103625996, LOC103640992, LOC103649736, LOC103629068, LOC100273739, LOC103652398,
LOC100283040, LOC100382462, LOC100383800, LOC103625854, LOC100274514, LOC103646881, Zm00001d032898, LOC100383623, LOC100382706, LOC100191941, LOC100192819, LOC100282941, LOC103641870, LOC606486, LOC100274424, LOC103627281, LOC100285106, LOC100191794, LOC113687178, LOC100281712, LOC100191843, LOC103654273, LOC606446, LOC100217291, LOC100382326,
LOC100384114, LOC103632299, Zm00001d053276, LOC103629620, LOC100383044, Zm00001d036814, LOC100191570

Heteromannan (31):
- LOC103644285 (mannan endo-1,4-beta-mannosidase 3)
- LOC103629938 (probable glucomannan 4-beta-mannosyltransferase 3)
- LOC100276406 (uncharacterized LOC100276406)
- LOC100501754 (CslF6-2)
- LOC103638767 (probable glucomannan 4-beta-mannosyltransferase 9)
- LOC542057 (alpha-6-galactosyltransferase)
- LOC100279398 (uncharacterized LOC100279398)
- LOC103638409 (cellulose synthase-like protein D5)
- LOC100272604 (putative DUF231 domain containing family protein)
- LOC103643347 (cellulose synthase-like protein D3)
- LOC100501994 (uncharacterized LOC100501994)
- LOC103643584 (probable glucomannan 4-beta-mannosyltransferase 2)
- LOC103633466 (probable glucomannan 4-beta-mannosyltransferase 7)
- LOC103637736 (cellulose synthase-like protein D1)
- LOC103647149 (mannan endo-1,4-beta-mannosidase 8)
- LOC100216582 (putative mannan synthase 7)
- LOC100192464 (uncharacterized LOC100192464)
- LOC100383550 (uncharacterized LOC100383550)
- LOC103638326 (mannan endo-1,4-beta-mannosidase 6)
- LOC100192112 (uncharacterized LOC100192112)
- LOC100501463 (uncharacterized LOC100501463)
- LOC100280295 (putative endo-1,4-beta-mannosidase family protein)
- LOC100286174 (glycosyltransferase 6)
- LOC103654389 (probable glycosyltransferase 6)
- LOC103641257 (probable mixed-linked glucan synthase 6)
- LOC100216739 (Putative cellulose synthase-like family protein)
- LOC100193757 (putative mannan synthase 7)
- LOC100191416 (uncharacterized LOC100191416)
- LOC103628997 (putative mannan endo-1,4-beta-mannosidase 5)
- LOC100192765 (uncharacterized LOC100192765)
- LOC103654388 (probable glycosyltransferase 6)

Mixed-linked glucan (6):
LOC103641257, LOC103649256, LOC103633281, LOC103646451, LOC100501754, LOC103633280

Arabinogalactan (21):
LOC100192460, LOC100192632, LOC100216983, LOC100273113, LOC100273262, LOC100274035, LOC100278279, LOC100282742, LOC100285513, LOC100285562, LOC100285906, LOC100382551, LOC103630599, LOC103639465, LOC103641024, LOC103646246, LOC103650927, LOC107546775, LOC109944873, LOC111591367, ms8

MapMan bin: Cell wall organisation > hemicellulose
Identifier: 21.2
Parent bin: Cell wall organisation
Child terms with annotated genes: Cell wall organisation > hemicellulose > xyloglucan (63); Cell wall organisation > hemicellulose > xylan (82); Cell wall organisation > hemicellulose > heteromannan (31); Cell wall organisation > hemicellulose > mixed-linked glucan (6); Cell wall organisation > hemicellulose > arabinogalactan (21)
